Pentose and glucuronate interconversions - Novacetimonas hansenii
KEGG pathway kha00040
Organism: Novacetimonas hansenii (Prokaryotes > Bacteria > Alphaproteobacteria > Novacetimonas)
Derived from the reference map by orthology, which does not show that the pathway is active here.
Class: Metabolism > Carbohydrate metabolism

Reactions:
  UDP-glucose <=> UDP-glucuronate. UDP-glucose + H2O + 2 NAD+ <=> UDP-glucuronate + 2 NADH + 2 H+ (R00286, EC 1.1.1.22). Catalysed by UDPglucose 6-dehydrogenase: IFJ82_09385.
  D-Glucuronate <=> L-Gulonate. L-Gulonate + NADP+ <=> D-Glucuronate + NADPH + H+ (R01481, EC 1.1.1.2). Catalysed by alcohol dehydrogenase (NADP+): IFJ82_14535.
  D-Xylulose <=> D-Xylulose 5-phosphate. ATP + D-Xylulose <=> ADP + D-Xylulose 5-phosphate (R01639, EC 2.7.1.17). Catalysed by xylulokinase: xylB (IFJ82_04110).
  D-Glucose 1-phosphate => UDP-glucose. UTP + D-Glucose 1-phosphate <=> Diphosphate + UDP-glucose (R00289, EC 2.7.7.9). Catalysed by UTP--glucose-1-phosphate uridylyltransferase: galU (IFJ82_07855).
  D-Xylonolactone <=> D-Xylonate. D-Xylonolactone + H2O <=> D-Xylonate (R02427, EC 3.1.1.110). Catalysed by xylono-1,5-lactonase: IFJ82_12705.
  2,5-Dioxopentanoate => 2-Oxoglutarate. 2,5-Dioxopentanoate + NADP+ + H2O <=> 2-Oxoglutarate + NADPH + H+ (R00264, EC 1.2.1.26). Catalysed by 2,5-dioxopentanoate dehydrogenase: IFJ82_08345.
  D-Ribulose 5-phosphate <=> D-Xylulose 5-phosphate (R01529, EC 5.1.3.1). Catalysed by ribulose-phosphate 3-epimerase: IFJ82_13575.
